L-kynurenine degradation in Anopheles quadriannulatus

Class: Amino-acid degradation. Proteins placed by automatic annotation (unreviewed entries).

Other members. Genes: AQUA005111 (A0A182X5M5)
